Cyanoamino acid metabolism - Clostridium saccharolyticum WM1
KEGG pathway csh00460
Organism: Clostridium saccharolyticum WM1 (Prokaryotes > Bacteria > Clostridia > Lacrimispora)
Genes are placed on KEGG's reference pathway by orthology. The organism may not use every step.
Class: Metabolism > Metabolism of other amino acids

## Reactions
- L-Aspartate => L-Asparagine. ATP + L-Aspartate + Ammonia <=> AMP + Diphosphate + L-Asparagine (R00483, EC 6.3.1.1). Catalysed by aspartate--ammonia ligase: Closa_0344.
- L-Asparagine => L-Aspartate. L-Asparagine + H2O <=> L-Aspartate + Ammonia (R00485, EC 3.5.1.1). Catalysed by L-asparaginase: Closa_0444.
- Dhurrin => (S)-4-Hydroxymandelonitrile. Dhurrin + H2O <=> (S)-4-Hydroxymandelonitrile + beta-D-Glucose (R10035, EC 3.2.1.21). Catalysed by beta-glucosidase: Closa_3856.
- Glycine <=> L-Serine. 5,10-Methylenetetrahydrofolate + Glycine + H2O <=> Tetrahydrofolate + L-Serine (R00945, EC 2.1.2.1). Catalysed by glycine hydroxymethyltransferase: Closa_0655.
- Prunasin => Mandelonitrile. Prunasin + H2O <=> Mandelonitrile + D-Glucose (R02558, EC 3.2.1.21). Catalysed by beta-glucosidase: Closa_3856.
- Amygdalin => Prunasin. Prunasin + D-Glucose <=> Amygdalin + H2O (R02985, EC 3.2.1.21). Catalysed by beta-glucosidase: Closa_3856.
- Lotaustralin => (2R)-2-Hydroxy-2-methylbutanenitrile. Lotaustralin + H2O <=> (2R)-2-Hydroxy-2-methylbutanenitrile + beta-D-Glucose (R10039, EC 3.2.1.21). Catalysed by beta-glucosidase: Closa_3856.
- Linamarin => Acetone cyanohydrin. Linamarin + H2O <=> Acetone cyanohydrin + beta-D-Glucose (R10040, EC 3.2.1.21). Catalysed by beta-glucosidase: Closa_3856.
